Glycosylphosphatidylinositol-anchor biosynthesis in Phytophthora nicotianae P1569

Class: Glycolipid biosynthesis. Proteins placed by automatic annotation (unreviewed entries).

Other members. Genes: F443_19116 (V9E5E7), F443_18158 (V9EBA0), F443_14054 (V9EPZ6), F443_09854 (V9F3G4), F443_09287 (V9F436), F443_09937 (V9F446), F443_09606 (V9F4G6), F443_09962 (V9F549), F443_08602 (V9F6J6), F443_07066 (V9FBX8), F443_03695 (V9FRC8), F443_03680 (V9FRF3), F443_02231 (V9FU98), F443_01488 (V9FZU8)
